# Carbon fixation pathways in prokaryotes - Desulfitobacterium dehalogenans
KEGG pathway ddh00720
Organism: Desulfitobacterium dehalogenans (Prokaryotes > Bacteria > Clostridia > Desulfitobacterium)
Genes are placed on KEGG's reference pathway by orthology. The organism may not use every step.
Class: Metabolism > Energy metabolism

Carbon fixation is an important pathway for autotrophs living in various environments. Plants and cyanobacteria fix CO2 as organic compounds using solar energy mainly by the reductive pentose phosphate cycle (also called Calvin cycle, Calvin-Benson cycle, or Calvin-Benson-Bassham cycle). There are, at least, five additional carbon fixation pathways known to exist in autotrophic bacteria and archaea, which differ in reducing compounds, energy source, and oxygen sensitivity of enzymes. (i) The reductive citric acid cycle (Arnon-Buchanan cycle) is found in microaerophiles and anaerobes, such as green sulfur bacteria. In one complete turn of this cycle, four molecules of CO2 are fixed by the enzymes that are sensitive to oxygen, resulting in the production of one molecule of oxaloacetate, which is itself an intermediate of the cycle. (ii) The reductive acetyl-CoA pathway (Wood-Ljungdahl pathway) is found in strictly anaerobic bacteria and archaea (Proteobacteria, Planctomycetes, Spirochaetes, and Euryarchaeota), some of which are methane-forming. A bifunctional enzyme, carbon monoxide dehydrogenase/acetyl-CoA synthase, catalyzes the reactions from CO2 to CO and from CO2 to a methyl group, and then to generate acetyl-CoA. (iii) The 3-hydroxypropionate bicycle is found in some green non-sulphur bacteria of the family Chloroflexaceae. In one complete turn of this bicycle, three molecules of bicarbonate are converted into one molecule of pyruvate. In addition, this bicycle provides the secondary benefit of useful intermediates for biosynthesis: acetyl-CoA, glyoxylate, and succinyl-CoA. (iv) The hydroxypropionate-hydroxybutyrate cycle is found in aerobic Crenarchaeota, Acidianus, Metallosphaera, and Sulfolobales. Some of the intermediates and the carboxylation reactions are the same as in the 3-hydroxypropionate bicycle. One complete turn of this cycle generates two molecules of acetyl-CoA, one of which is reutilized in the the cycle and the other is removed for cell material biosynthesis. (v) The dicarboxylate-hydroxybutyrate cycle was named after its intermediates: succinate (a kind of dicarboxylate) and hydroxybutyrate. This cycle has been found only in Ignicoccus hospitals, a strictly anaerobic hyperthermophilic archaea. Recent genome study suggests that this cycle may exist in Desulfurococcales (to which Ignicoccus belongs) and Thermoproteales (a taxon close to the origin of archaea). The first half of the cycle, from acetyl-CoA to succinate-CoA, corresponds to the reductive citric acid cycle and the latter half of the cycle, from succinate-CoA to two molecules of acetyl-CoA, corresponds to the hydroxypropionate-hydroxybutyrate cycle.

## Reductive acetyl-CoA pathway (Wood-Ljungdahl pathway) (module M00377, complete in this genome)
1. CO2 => CO. CO + H2O + 2 Oxidized ferredoxin <=> CO2 + 2 Reduced ferredoxin + 2 H+ (R07157, EC 1.2.7.4). Catalysed by anaerobic carbon-monoxide dehydrogenase iron sulfur subunit: Desde_2609, Desde_3263; anaerobic carbon-monoxide dehydrogenase catalytic subunit: Desde_1134, Desde_2256, Desde_3264.
2. From the substrate of step 1: CO2 => Formate. Formate + NADP+ <=> CO2 + NADPH + H+ (R00134, EC 1.17.1.10). Catalysed by formate dehydrogenase (NADP+) alpha subunit: Desde_1318.
3. Formate + Tetrahydrofolate => 10-Formyltetrahydrofolate. Tetrahydrofolate + Formate + ATP <=> ADP + Orthophosphate + 10-Formyltetrahydrofolate (R00943, EC 6.3.4.3). Catalysed by formate--tetrahydrofolate ligase: Desde_0117, Desde_3683.
4. 10-Formyltetrahydrofolate => 5,10-Methenyltetrahydrofolate. 5,10-Methenyltetrahydrofolate + H2O <=> 10-Formyltetrahydrofolate + H+ (R01655, EC 3.5.4.9). Catalysed by methylenetetrahydrofolate dehydrogenase (NADP+) / methenyltetrahydrofolate cyclohydrolase: Desde_2927, Desde_3685; methenyltetrahydrofolate cyclohydrolase: Desde_2926, Desde_3684.
5. 5,10-Methenyltetrahydrofolate => 5,10-Methylenetetrahydrofolate. 5,10-Methylenetetrahydrofolate + NADP+ <=> 5,10-Methenyltetrahydrofolate + NADPH (R01220, EC 1.5.1.5). Catalysed by methylenetetrahydrofolate dehydrogenase (NADP+) / methenyltetrahydrofolate cyclohydrolase: Desde_2927, Desde_3685.
6. 5,10-Methylenetetrahydrofolate => 5-Methyltetrahydrofolate. 5-Methyltetrahydrofolate + NAD+ <=> 5,10-Methylenetetrahydrofolate + NADH + H+ (R07168, EC 1.5.1.54). Catalysed by methylenetetrahydrofolate reductase (NADH): Desde_0064.
7. CO + 5-Methyltetrahydrofolate => Tetrahydrofolate + Acetyl-CoA. 5-Methyltetrahydrofolate + Co(I) corrinoid protein + H+ <=> Methyl-Co(III) corrinoid protein + Tetrahydrofolate (R02289, EC 2.1.1.258, 2.1.1.378). Catalysed by 5-methyltetrahydrofolate corrinoid/iron sulfur protein methyltransferase: Desde_2049, Desde_2250, Desde_3331, Desde_3948; [methyl-Co(III) glycine betaine-specific corrinoid protein]---tetrahydrofolate methyltransferase: Desde_3696. Then: Acetyl-CoA + Co(I) corrinoid protein + H+ <=> CO + Methyl-Co(III) corrinoid protein + CoA (R08433, EC 2.3.1.169). Catalysed by acetyl-CoA synthase: Desde_2255. Alternatively: Tetrahydrofolate + Acetyl-CoA <=> 5-Methyltetrahydrofolate + CoA + CO (R10243, EC 2.1.1.258, 2.3.1.169). Catalysed by acetyl-CoA decarbonylase/synthase, CODH/ACS complex subunit delta: Desde_2251; acetyl-CoA decarbonylase/synthase, CODH/ACS complex subunit gamma: Desde_2254; acetyl-CoA synthase: Desde_2255; 5-methyltetrahydrofolate corrinoid/iron sulfur protein methyltransferase: Desde_2049, Desde_2250, Desde_3331, Desde_3948.

## Phosphate acetyltransferase-acetate kinase pathway, acetyl-CoA => acetate (module M00579, complete in this genome)
1. Acetyl-CoA <=> Acetyl phosphate. Acetyl-CoA + Orthophosphate <=> CoA + Acetyl phosphate (R00230, EC 2.3.1.8). Catalysed by putative phosphotransacetylase: Desde_0353, Desde_3400.
2. Acetyl phosphate <=> Acetate. ATP + Acetate <=> ADP + Acetyl phosphate (R00315, EC 2.7.2.1). Catalysed by acetate kinase: Desde_3286.

## Further reactions
- Acetyl-CoA => Malonyl-CoA. ATP + Acetyl-CoA + HCO3- <=> ADP + Orthophosphate + Malonyl-CoA (R00742, EC 6.4.1.2). Catalysed by acetyl-CoA carboxylase, biotin carboxylase subunit: Desde_2945; acetyl-CoA carboxylase carboxyl transferase subunit alpha: Desde_1929; acetyl-CoA carboxylase carboxyl transferase subunit beta: Desde_1928.
- (R)-Methylmalonyl-CoA <=> Succinyl-CoA (R00833, EC 5.4.99.2). Catalysed by methylmalonyl-CoA mutase, N-terminal domain: Desde_3607; methylmalonyl-CoA mutase, C-terminal domain: Desde_3606.
- Succinate <=> Fumarate. Quinone + Succinate <=> Hydroquinone + Fumarate (R02164, EC 1.3.5.1). Catalysed by succinate dehydrogenase flavoprotein subunit: Desde_0617; succinate dehydrogenase iron-sulfur subunit: Desde_0618; succinate dehydrogenase cytochrome b subunit: Desde_0616.
- Fumarate <=> (S)-Malate. (S)-Malate <=> Fumarate + H2O (R01082, EC 4.2.1.2). Catalysed by fumarate hydratase subunit alpha: Desde_3776; fumarate hydratase subunit beta: Desde_3775.
- 4-Hydroxybutyryl-CoA => Crotonoyl-CoA. 4-Hydroxybutyryl-CoA <=> Crotonoyl-CoA + H2O (R10782, EC 4.2.1.120). Catalysed by 4-hydroxybutyryl-CoA dehydratase / vinylacetyl-CoA-Delta-isomerase: Desde_1768.
- Acetoacetyl-CoA => Acetyl-CoA. 2 Acetyl-CoA <=> CoA + Acetoacetyl-CoA (R00238, EC 2.3.1.9). Catalysed by acetyl-CoA C-acetyltransferase: Desde_0524, Desde_0528, Desde_2308, Desde_2981, Desde_3604.
- Acetyl-CoA => Pyruvate. 2 Reduced ferredoxin + Acetyl-CoA + CO2 + 2 H+ <=> 2 Oxidized ferredoxin + Pyruvate + CoA (R01196, EC 1.2.7.1). Catalysed by pyruvate ferredoxin oxidoreductase alpha subunit: Desde_2139; pyruvate ferredoxin oxidoreductase beta subunit: Desde_2140; pyruvate ferredoxin oxidoreductase delta subunit: Desde_2138; pyruvate ferredoxin oxidoreductase gamma subunit: Desde_2141; pyruvate-ferredoxin/flavodoxin oxidoreductase: Desde_0040, Desde_4078.
- Acetyl-CoA => Pyruvate. Pyruvate + CoA + Oxidized flavodoxin <=> Acetyl-CoA + CO2 + Reduced flavodoxin (R10866, EC 1.2.8.1). Catalysed by pyruvate-ferredoxin/flavodoxin oxidoreductase: Desde_0040, Desde_4078.
- Pyruvate => Phosphoenolpyruvate. ATP + Pyruvate + Orthophosphate <=> AMP + Phosphoenolpyruvate + Diphosphate (R00206, EC 2.7.9.1). Catalysed by pyruvate, orthophosphate dikinase: Desde_3617.
- Succinate => Succinyl-CoA. ATP + Succinate + CoA <=> ADP + Orthophosphate + Succinyl-CoA (R00405, EC 6.2.1.5). Catalysed by succinyl-CoA synthetase alpha subunit: Desde_2556; succinyl-CoA synthetase beta subunit: Desde_2558.
- 2-Oxoglutarate => Isocitrate. Isocitrate + NADP+ <=> 2-Oxoglutarate + CO2 + NADPH + H+ (R00267, EC 1.1.1.42). Catalysed by isocitrate dehydrogenase: Desde_1423.
- Acetate => Acetyl-CoA. ATP + Acetate + CoA <=> AMP + Diphosphate + Acetyl-CoA (R00235, EC 6.2.1.1). Catalysed by acetyl-CoA synthetase: Desde_0462.

## Compounds on the reference map, across all species
CO2; Pyruvate; Acetyl-CoA; 2-Oxoglutarate; Acetate; Oxaloacetate; Succinate; Glyoxylate; Formate; Phosphoenolpyruvate; Malonyl-CoA; Succinyl-CoA; Propanoyl-CoA; Tetrahydrofolate; Fumarate; 5,10-Methylenetetrahydrofolate; (S)-Malate; Citrate; 3-Oxopropanoate; Acetyl phosphate; Succinate semialdehyde; 10-Formyltetrahydrofolate; CO; HCO3-; Isocitrate; Acetoacetyl-CoA; cis-Aconitate; 5-Methyltetrahydrofolate; 5,10-Methenyltetrahydrofolate; (3S)-Citryl-CoA; (S)-Methylmalonyl-CoA; Crotonoyl-CoA; Propenoyl-CoA; 4-Hydroxybutanoic acid; (3S)-Citramalyl-CoA; 3-Hydroxypropanoate; (S)-3-Hydroxybutanoyl-CoA; (R)-Methylmalonyl-CoA; L-Malyl-CoA; 3-Hydroxypropionyl-CoA; L-erythro-3-Methylmalyl-CoA; 2-Methylfumaryl-CoA; 4-Hydroxybutyryl-CoA; 3-Methylfumaryl-CoA

## Modules complete in this genome
- Reductive acetyl-CoA pathway (Wood-Ljungdahl pathway) (M00377)
- Phosphate acetyltransferase-acetate kinase pathway, acetyl-CoA => acetate (M00579)

## Related pathways
- Carbon fixation by Calvin cycle
